Regulon: Achn230461 targets (part 4 of 6)
Species: Actinidia chinensis
Database: PlantRegMap
Method: promoter scan with the factor's binding motif, no further support

Genes with the motif in their promoter, continued:
Achn195261, Achn195331, Achn195341, Achn195351, Achn195411, Achn195471, Achn195481, Achn195521, Achn195551, Achn195571, Achn195601, Achn195621, Achn195641, Achn195651, Achn195691, Achn195741, Achn195751, Achn195761, Achn195801, Achn195821, Achn195831, Achn195861, Achn195891, Achn195921, Achn195931,
Achn195981, Achn195991, Achn196031, Achn196071, Achn196091, Achn196121, Achn196141, Achn196181, Achn196241, Achn196251, Achn196271, Achn196281, Achn196331, Achn196371, Achn196421, Achn196431, Achn196461, Achn196491, Achn196521, Achn196531, Achn196561, Achn196581, Achn196591, Achn196641, Achn196651,
Achn196661, Achn196671, Achn196681, Achn196731, Achn196751, Achn196761, Achn196821, Achn196861, Achn196871, Achn196881, Achn196911, Achn196931, Achn196951, Achn196981, Achn197001, Achn197061, Achn197081, Achn197091, Achn197111, Achn197121, Achn197131, Achn197141, Achn197151, Achn197171, Achn197181,
Achn197211, Achn197231, Achn197251, Achn197271, Achn197301, Achn197311, Achn197321, Achn197331, Achn197391, Achn197421, Achn197431, Achn197441, Achn197451, Achn197471, Achn197501, Achn197521, Achn197531, Achn197541, Achn197581, Achn197591, Achn197601, Achn197611, Achn197661, Achn197721, Achn197741,
Achn197781, Achn197851, Achn197861, Achn197871, Achn197881, Achn197911, Achn197921, Achn197931, Achn197961, Achn197971, Achn198021, Achn198041, Achn198081, Achn198121, Achn198231, Achn198251, Achn198261, Achn198451, Achn198461, Achn198481, Achn198541, Achn198611, Achn198621, Achn198681, Achn198691,
Achn198701, Achn198711, Achn198741, Achn198761, Achn198791, Achn198801, Achn198811, Achn198821, Achn198851, Achn198861, Achn198871, Achn198891, Achn198931, Achn198951, Achn198971, Achn199001, Achn199011, Achn199031, Achn199091, Achn199101, Achn199111, Achn199121, Achn199131, Achn199151, Achn199171,
Achn199181, Achn199211, Achn199221, Achn199231, Achn199241, Achn199291, Achn199311, Achn199341, Achn199351, Achn199381, Achn199441, Achn199461, Achn199471, Achn199491, Achn199501, Achn199521, Achn199541, Achn199581, Achn199601, Achn199611, Achn199651, Achn199661, Achn199681, Achn199701, Achn199781,
Achn199791, Achn199801, Achn199871, Achn199901, Achn199941, Achn199981, Achn200011, Achn200041, Achn200051, Achn200071, Achn200101, Achn200131, Achn200171, Achn200181, Achn200191, Achn200241, Achn200251, Achn200271, Achn200281, Achn200301, Achn200311, Achn200351, Achn200361, Achn200371, Achn200391,
Achn200431, Achn200441, Achn200451, Achn200511, Achn200521, Achn200531, Achn200561, Achn200581, Achn200591, Achn200611, Achn200621, Achn200631, Achn200641, Achn200651, Achn200661, Achn200781, Achn200791, Achn200831, Achn200851, Achn200861, Achn200871, Achn200891, Achn200941, Achn200971, Achn201001,
Achn201021, Achn201071, Achn201121, Achn201131, Achn201211, Achn201231, Achn201251, Achn201311, Achn201321, Achn201331, Achn201351, Achn201391, Achn201401, Achn201411, Achn201441, Achn201451, Achn201471, Achn201521, Achn201531, Achn201551, Achn201581, Achn201601, Achn201611, Achn201631, Achn201671,
Achn201691, Achn201721, Achn201751, Achn201781, Achn201801, Achn201811, Achn201841, Achn201851, Achn201911, Achn201921, Achn201931, Achn201981, Achn201991, Achn202011, Achn202021, Achn202051, Achn202061, Achn202081, Achn202101, Achn202111, Achn202121, Achn202141, Achn202151, Achn202201, Achn202251,
Achn202261, Achn202281, Achn202311, Achn202351, Achn202391, Achn202441, Achn202461, Achn202471, Achn202491, Achn202511, Achn202561, Achn202591, Achn202621, Achn202641, Achn202671, Achn202691, Achn202741, Achn202801, Achn202831, Achn202931, Achn203021, Achn203041, Achn203061, Achn203071, Achn203081,
Achn203111, Achn203131, Achn203151, Achn203201, Achn203221, Achn203231, Achn203251, Achn203261, Achn203281, Achn203321, Achn203401, Achn203431, Achn203451, Achn203501, Achn203511, Achn203611, Achn203631, Achn203721, Achn203731, Achn203741, Achn203751, Achn203801, Achn203821, Achn203891, Achn203961,
Achn203971, Achn204001, Achn204031, Achn204051, Achn204081, Achn204111, Achn204121, Achn204141, Achn204171, Achn204181, Achn204231, Achn204251, Achn204271, Achn204281, Achn204291, Achn204321, Achn204371, Achn204391, Achn204411, Achn204481, Achn204491, Achn204531, Achn204581, Achn204631, Achn204641,
Achn204681, Achn204691, Achn204701, Achn204731, Achn204741, Achn204751, Achn204761, Achn204791, Achn204861, Achn204901, Achn204941, Achn204971, Achn205001, Achn205041, Achn205061, Achn205071, Achn205111, Achn205121, Achn205131, Achn205141, Achn205151, Achn205201, Achn205221, Achn205231, Achn205241,
Achn205251, Achn205321, Achn205331, Achn205351, Achn205401, Achn205411, Achn205451, Achn205481, Achn205501, Achn205551, Achn205571, Achn205591, Achn205631, Achn205641, Achn205651, Achn205661, Achn205671, Achn205681, Achn205701, Achn205721, Achn205731, Achn205741, Achn205751, Achn205771, Achn205821,
Achn205851, Achn205861, Achn205901, Achn205951, Achn205971, Achn205991, Achn206031, Achn206041, Achn206051, Achn206141, Achn206161, Achn206171, Achn206201, Achn206221, Achn206251, Achn206291, Achn206301, Achn206351, Achn206361, Achn206421, Achn206451, Achn206481, Achn206491, Achn206501, Achn206521,
Achn206541, Achn206551, Achn206571, Achn206601, Achn206621, Achn206641, Achn206691, Achn206741, Achn206781, Achn206791, Achn206801, Achn206821, Achn206831, Achn206841, Achn206901, Achn206921, Achn206931, Achn206951, Achn206961, Achn207031, Achn207041, Achn207071, Achn207081, Achn207101, Achn207121,
Achn207151, Achn207191, Achn207201, Achn207341, Achn207361, Achn207381, Achn207391, Achn207401, Achn207461, Achn207471, Achn207531, Achn207541, Achn207571, Achn207581, Achn207591, Achn207611, Achn207671, Achn207681, Achn207691, Achn207751, Achn207781, Achn207811, Achn207941, Achn207981, Achn207991,
Achn208001, Achn208041, Achn208051, Achn208081, Achn208091, Achn208111, Achn208141, Achn208151, Achn208241, Achn208271, Achn208281, Achn208291, Achn208301, Achn208311, Achn208321, Achn208361, Achn208391, Achn208431, Achn208441, Achn208461, Achn208491, Achn208501, Achn208511, Achn208531, Achn208551,
Achn208561, Achn208651, Achn208661, Achn208711, Achn208761, Achn208771, Achn208781, Achn208841, Achn208861, Achn208901, Achn208921, Achn208981, Achn208991, Achn209041, Achn209101, Achn209111, Achn209151, Achn209211, Achn209231, Achn209261, Achn209271, Achn209321, Achn209361, Achn209431, Achn209441,
Achn209501, Achn209541, Achn209571, Achn209601, Achn209621, Achn209651, Achn209671, Achn209681, Achn209701, Achn209751, Achn209771, Achn209781, Achn209921, Achn209931, Achn209951, Achn209961, Achn209971, Achn209991, Achn210001, Achn210031, Achn210051, Achn210071, Achn210101, Achn210111, Achn210151,
Achn210161, Achn210181, Achn210191, Achn210251, Achn210281, Achn210301, Achn210351, Achn210361, Achn210391, Achn210431, Achn210491, Achn210521, Achn210531, Achn210551, Achn210601, Achn210611, Achn210631, Achn210651, Achn210691, Achn210701, Achn210711, Achn210741, Achn210751, Achn210761, Achn210781,
Achn210871, Achn210881, Achn210981, Achn210991, Achn211071, Achn211081, Achn211211, Achn211261, Achn211281, Achn211291, Achn211341, Achn211351, Achn211371, Achn211431, Achn211511, Achn211531, Achn211561, Achn211571, Achn211581, Achn211611, Achn211671, Achn211701, Achn211731, Achn211751, Achn211781,
Achn211791, Achn211841, Achn211891, Achn211901, Achn211911, Achn211931, Achn211951, Achn211991, Achn212031, Achn212121, Achn212151, Achn212161, Achn212181, Achn212201, Achn212221, Achn212231, Achn212271, Achn212341, Achn212431, Achn212521, Achn212551, Achn212581, Achn212601, Achn212661, Achn212681,
Achn212691, Achn212701, Achn212711, Achn212721, Achn212741, Achn212761, Achn212811, Achn212821, Achn212831, Achn212841, Achn212871, Achn212891, Achn212901, Achn212911, Achn212941, Achn212951, Achn212961, Achn213001, Achn213011, Achn213021, Achn213031, Achn213041, Achn213071, Achn213081, Achn213091,
Achn213101, Achn213111, Achn213121, Achn213131, Achn213151, Achn213211, Achn213231, Achn213241, Achn213251, Achn213271, Achn213281, Achn213291, Achn213311, Achn213331, Achn213341, Achn213371, Achn213381, Achn213391, Achn213421, Achn213481, Achn213511, Achn213581, Achn213591, Achn213611, Achn213651,
Achn213731, Achn213831, Achn213841, Achn213871, Achn213881, Achn213891, Achn213921, Achn213931, Achn213961, Achn214001, Achn214011, Achn214041, Achn214051, Achn214071, Achn214101, Achn214111, Achn214151, Achn214191, Achn214201, Achn214241, Achn214271, Achn214281, Achn214301, Achn214311, Achn214371,
Achn214381, Achn214411, Achn214421, Achn214431, Achn214451, Achn214461, Achn214481, Achn214491, Achn214511, Achn214541, Achn214551, Achn214561, Achn214571, Achn214581, Achn214591, Achn214611, Achn214641, Achn214671, Achn214711, Achn214741, Achn214761, Achn214781, Achn214801, Achn214811, Achn214821,
Achn214841, Achn214851, Achn214871, Achn214891, Achn214921, Achn214941, Achn214961, Achn215011, Achn215031, Achn215041, Achn215051, Achn215061, Achn215071, Achn215131, Achn215161, Achn215221, Achn215231, Achn215261, Achn215271, Achn215281, Achn215311, Achn215351, Achn215361, Achn215371, Achn215391,
Achn215411, Achn215461, Achn215481, Achn215531, Achn215541, Achn215561, Achn215581, Achn215591, Achn215611, Achn215621, Achn215631, Achn215641, Achn215651, Achn215661, Achn215671, Achn215691, Achn215701, Achn215711, Achn215751, Achn215781, Achn215791, Achn215831, Achn215841, Achn215861, Achn215911,
Achn215931, Achn215951, Achn215991, Achn216011, Achn216031, Achn216051, Achn216061, Achn216081, Achn216091, Achn216121, Achn216151, Achn216201, Achn216221, Achn216231, Achn216301, Achn216311, Achn216331, Achn216341, Achn216361, Achn216371, Achn216391, Achn216401, Achn216411, Achn216441, Achn216511,
Achn216541, Achn216551, Achn216591, Achn216611, Achn216621, Achn216631, Achn216641, Achn216661, Achn216671, Achn216701, Achn216731, Achn216771, Achn216781, Achn216801, Achn216861, Achn216931, Achn216991, Achn217001, Achn217031, Achn217051, Achn217091, Achn217121, Achn217181, Achn217211, Achn217231,
Achn217251, Achn217261, Achn217271, Achn217291, Achn217311, Achn217371, Achn217381, Achn217411, Achn217441, Achn217461, Achn217491, Achn217531, Achn217611, Achn217621, Achn217631, Achn217741, Achn217771, Achn217791, Achn217801, Achn217811, Achn217851, Achn217941, Achn217961, Achn217971, Achn217981,
Achn217991, Achn218011, Achn218031, Achn218041, Achn218051, Achn218071, Achn218081, Achn218091, Achn218181, Achn218211, Achn218261, Achn218311, Achn218341, Achn218381, Achn218391, Achn218401, Achn218411, Achn218421, Achn218431, Achn218441, Achn218471, Achn218481, Achn218491, Achn218521, Achn218531,
Achn218551, Achn218561, Achn218571, Achn218591, Achn218621, Achn218701, Achn218731, Achn218741, Achn218771, Achn218821, Achn218871, Achn218901, Achn218911, Achn218941, Achn218951, Achn219001, Achn219031, Achn219041, Achn219071, Achn219101, Achn219131, Achn219151, Achn219181, Achn219201, Achn219211,
Achn219231, Achn219241, Achn219251, Achn219271, Achn219281, Achn219321, Achn219371, Achn219391, Achn219441, Achn219451, Achn219461, Achn219491, Achn219501, Achn219511, Achn219561, Achn219581, Achn219621, Achn219661, Achn219671, Achn219711, Achn219731, Achn219771, Achn219781, Achn219811, Achn219851,
Achn219871, Achn219891, Achn219901, Achn219931, Achn219941, Achn219951, Achn220001, Achn220011, Achn220031, Achn220081, Achn220101, Achn220131, Achn220151, Achn220161, Achn220181, Achn220191, Achn220221, Achn220241, Achn220251, Achn220271, Achn220281, Achn220311, Achn220321, Achn220331, Achn220341,
Achn220361, Achn220371, Achn220381, Achn220401, Achn220431, Achn220441, Achn220521, Achn220581, Achn220591, Achn220611, Achn220641, Achn220651, Achn220661, Achn220691, Achn220701, Achn220711, Achn220721, Achn220731, Achn220741, Achn220751, Achn220771, Achn220781, Achn220801, Achn220811, Achn220871,
Achn220931, Achn221051, Achn221171, Achn221191, Achn221221, Achn221261, Achn221291, Achn221301, Achn221311, Achn221371, Achn221421, Achn221441, Achn221471, Achn221481, Achn221521, Achn221531, Achn221561, Achn221601, Achn221611, Achn221631, Achn221711, Achn221721, Achn221731, Achn221741, Achn221751,
Achn221761, Achn221771, Achn221781, Achn221791, Achn221801, Achn221821, Achn221831, Achn221861, Achn221881, Achn221901, Achn221921, Achn221931, Achn221981, Achn221991, Achn222041, Achn222051, Achn222071, Achn222081, Achn222101, Achn222111, Achn222121, Achn222151, Achn222201, Achn222221, Achn222241,
Achn222261, Achn222281, Achn222301, Achn222311, Achn222331, Achn222361, Achn222371, Achn222381, Achn222411, Achn222421, Achn222461, Achn222521, Achn222531, Achn222551, Achn222571, Achn222581, Achn222601, Achn222611, Achn222621, Achn222631, Achn222641, Achn222661, Achn222691, Achn222721, Achn222731,
Achn222741, Achn222801, Achn222811, Achn222841, Achn222861, Achn222881, Achn222921, Achn222941, Achn223001, Achn223051, Achn223061, Achn223111, Achn223121, Achn223131, Achn223161, Achn223171, Achn223261, Achn223301, Achn223311, Achn223321, Achn223361, Achn223381, Achn223391, Achn223401, Achn223411,
Achn223451, Achn223541, Achn223551, Achn223581, Achn223601, Achn223611, Achn223621, Achn223631, Achn223661, Achn223671, Achn223681, Achn223701, Achn223741, Achn223751, Achn223761, Achn223781, Achn223831, Achn223841, Achn223921, Achn223941, Achn223971, Achn224001, Achn224031, Achn224041, Achn224051,
Achn224061, Achn224071, Achn224081, Achn224091, Achn224101, Achn224111, Achn224121, Achn224131, Achn224141, Achn224151, Achn224161, Achn224201, Achn224251, Achn224271, Achn224281, Achn224321, Achn224331, Achn224361, Achn224371, Achn224381, Achn224391, Achn224401, Achn224421, Achn224451, Achn224501,
Achn224541, Achn224561, Achn224571, Achn224581, Achn224621, Achn224641, Achn224651, Achn224681, Achn224691, Achn224701, Achn224761, Achn224771, Achn224801, Achn224821, Achn224861, Achn224871, Achn224881, Achn224981, Achn224991, Achn225061, Achn225091, Achn225111, Achn225121, Achn225151, Achn225161,
Achn225171, Achn225181, Achn225201, Achn225241, Achn225251, Achn225261, Achn225311, Achn225321, Achn225351, Achn225381, Achn225391, Achn225421, Achn225441, Achn225471, Achn225481, Achn225601, Achn225651, Achn225681, Achn225711, Achn225731, Achn225751, Achn225781, Achn225791, Achn225801, Achn225811,
Achn225821, Achn225851, Achn225891, Achn225921, Achn225951, Achn225961, Achn225981, Achn225991, Achn226031, Achn226051, Achn226061, Achn226121, Achn226271, Achn226291, Achn226331, Achn226371, Achn226391, Achn226431, Achn226451, Achn226461, Achn226471, Achn226501, Achn226511, Achn226551, Achn226561,
Achn226591, Achn226601, Achn226621, Achn226631, Achn226641, Achn226681, Achn226691, Achn226711, Achn226751, Achn226771, Achn226781, Achn226811, Achn226821, Achn226861, Achn226871, Achn226931, Achn226971, Achn227071, Achn227081, Achn227091, Achn227101, Achn227111, Achn227131, Achn227231, Achn227241,
Achn227301, Achn227331, Achn227341, Achn227371, Achn227401, Achn227431, Achn227441, Achn227451, Achn227461, Achn227521, Achn227551, Achn227591, Achn227601, Achn227631, Achn227651, Achn227671, Achn227681, Achn227711, Achn227731, Achn227761, Achn227791, Achn227861, Achn227891, Achn227911, Achn227961,
Achn228011, Achn228021, Achn228091, Achn228101, Achn228111, Achn228121, Achn228141, Achn228231, Achn228291, Achn228311, Achn228361, Achn228371, Achn228411, Achn228471, Achn228491, Achn228511, Achn228551, Achn228561, Achn228571, Achn228601, Achn228621, Achn228631, Achn228641, Achn228651, Achn228661,
Achn228671, Achn228731, Achn228741, Achn228751, Achn228851, Achn228861, Achn228871, Achn228881, Achn228951, Achn228981, Achn229001, Achn229011, Achn229051, Achn229061, Achn229071, Achn229151, Achn229161, Achn229171, Achn229181, Achn229191, Achn229201, Achn229211, Achn229231, Achn229241, Achn229261,
Achn229281, Achn229291, Achn229311, Achn229341, Achn229391, Achn229411, Achn229421, Achn229441, Achn229501, Achn229521, Achn229531, Achn229561, Achn229601, Achn229621, Achn229701, Achn229721, Achn229741, Achn229751, Achn229771, Achn229811, Achn229831, Achn229851, Achn229891, Achn229951, Achn230031,
Achn230041, Achn230061, Achn230081, Achn230111, Achn230131, Achn230161, Achn230181, Achn230191, Achn230201, Achn230211, Achn230221, Achn230231, Achn230261, Achn230301, Achn230311, Achn230321, Achn230331, Achn230371, Achn230381, Achn230391, Achn230411, Achn230431, Achn230441, Achn230521, Achn230531,
Achn230541, Achn230551, Achn230561, Achn230621, Achn230671, Achn230681, Achn230721, Achn230771, Achn230921, Achn230941, Achn230961, Achn230991, Achn231011, Achn231021, Achn231061, Achn231091, Achn231101, Achn231121, Achn231131, Achn231141, Achn231171, Achn231201, Achn231221, Achn231321, Achn231331,
Achn231341, Achn231351, Achn231361, Achn231401, Achn231421, Achn231431, Achn231441, Achn231491, Achn231521, Achn231531, Achn231551, Achn231591, Achn231611, Achn231631, Achn231641, Achn231651, Achn231671, Achn231681, Achn231751, Achn231811, Achn231861, Achn231881, Achn231891, Achn231931, Achn231941,
Achn231981, Achn232011, Achn232031, Achn232041, Achn232241, Achn232251, Achn232261, Achn232281, Achn232351, Achn232361, Achn232371, Achn232381, Achn232401, Achn232431, Achn232441, Achn232451, Achn232471, Achn232511, Achn232521, Achn232541, Achn232561, Achn232581, Achn232591, Achn232601, Achn232611,
Achn232621, Achn232641, Achn232701, Achn232731, Achn232771, Achn232801, Achn232811, Achn232841, Achn232851, Achn232871, Achn232881, Achn232901, Achn232931, Achn232941, Achn233011, Achn233021, Achn233041, Achn233051, Achn233101, Achn233121, Achn233131, Achn233141, Achn233161, Achn233221, Achn233271,
Achn233291, Achn233301, Achn233331, Achn233341, Achn233391, Achn233421, Achn233451, Achn233461, Achn233491, Achn233501, Achn233541, Achn233551, Achn233561, Achn233571, Achn233581, Achn233611, Achn233621, Achn233641, Achn233671, Achn233681, Achn233731, Achn233741, Achn233751, Achn233761, Achn233791,
Achn233841, Achn233861, Achn233881, Achn233891, Achn233941, Achn233961, Achn233981, Achn234011, Achn234021, Achn234031, Achn234051, Achn234081, Achn234101, Achn234171, Achn234211, Achn234251, Achn234291, Achn234301, Achn234311, Achn234341, Achn234351, Achn234371, Achn234391, Achn234411, Achn234421,
Achn234431, Achn234451, Achn234461, Achn234541, Achn234581, Achn234631, Achn234651, Achn234701, Achn234731, Achn234801, Achn234821, Achn234831, Achn234841, Achn234851, Achn234871, Achn234881, Achn234951, Achn234961, Achn234981, Achn234991, Achn235021, Achn235071, Achn235101, Achn235111, Achn235121,
Achn235141, Achn235171, Achn235241, Achn235261, Achn235351, Achn235381, Achn235401, Achn235441, Achn235481, Achn235491, Achn235541, Achn235601, Achn235711, Achn235721, Achn235731, Achn235741, Achn235751, Achn235781, Achn235811, Achn235831, Achn235871, Achn235891, Achn235931, Achn235971, Achn236001,
Achn236011, Achn236091, Achn236101, Achn236111, Achn236141, Achn236151, Achn236161, Achn236171, Achn236211, Achn236221, Achn236311, Achn236331, Achn236341, Achn236351, Achn236401, Achn236461, Achn236481, Achn236491, Achn236511, Achn236541, Achn236551, Achn236581, Achn236591, Achn236601, Achn236631,
Achn236671, Achn236681, Achn236711, Achn236741, Achn236751, Achn236761, Achn236791, Achn236801, Achn236811, Achn236851, Achn236861, Achn236891, Achn236901, Achn236931, Achn237011, Achn237081, Achn237091, Achn237111, Achn237131, Achn237161, Achn237221, Achn237291, Achn237321, Achn237331, Achn237341,
Achn237351, Achn237381, Achn237401, Achn237411, Achn237421, Achn237481, Achn237491, Achn237561, Achn237581, Achn237601, Achn237641, Achn237701, Achn237721, Achn237821, Achn237951, Achn237961, Achn237971, Achn238051, Achn238061, Achn238071, Achn238111, Achn238121, Achn238141, Achn238211, Achn238221,
Achn238321, Achn238361, Achn238371, Achn238381, Achn238411, Achn238431, Achn238501, Achn238541, Achn238631, Achn238671, Achn238691, Achn238711, Achn238731, Achn238751, Achn238771, Achn238851, Achn238861, Achn238871, Achn238891, Achn238911, Achn238931, Achn238951, Achn238961, Achn239011, Achn239021,
Achn239031, Achn239061, Achn239071, Achn239131, Achn239141, Achn239171, Achn239181, Achn239191, Achn239231, Achn239261, Achn239271, Achn239321, Achn239361, Achn239371, Achn239411, Achn239461, Achn239471, Achn239581, Achn239591, Achn239621, Achn239641, Achn239651, Achn239661, Achn239841, Achn239871,
Achn239881, Achn239901, Achn239921, Achn239951, Achn239971, Achn239981, Achn240021, Achn240201, Achn240211, Achn240271, Achn240301, Achn240311, Achn240381, Achn240391, Achn240441, Achn240471, Achn240481, Achn240491, Achn240511, Achn240631, Achn240661, Achn240691, Achn240701, Achn240711, Achn240731,
Achn240741, Achn240771, Achn240781, Achn240811, Achn240841, Achn240851, Achn240861, Achn240891, Achn240911, Achn240941, Achn240971, Achn240981, Achn241001, Achn241021, Achn241031, Achn241041, Achn241061, Achn241111, Achn241131, Achn241151, Achn241161, Achn241171, Achn241181, Achn241211, Achn241241,
Achn241251, Achn241261, Achn241271, Achn241351, Achn241361, Achn241371, Achn241381, Achn241391, Achn241461, Achn241481, Achn241501, Achn241521, Achn241531, Achn241571, Achn241591, Achn241611, Achn241641, Achn241671, Achn241681, Achn241691, Achn241701, Achn241711, Achn241731, Achn241771, Achn241801,
Achn241851, Achn241891, Achn241931, Achn241951, Achn241981, Achn241991, Achn242031, Achn242041, Achn242071, Achn242091, Achn242121, Achn242131, Achn242141, Achn242151, Achn242161, Achn242171, Achn242211, Achn242241, Achn242271, Achn242311, Achn242331, Achn242361, Achn242371, Achn242391, Achn242441,
Achn242481, Achn242491, Achn242541, Achn242561, Achn242661, Achn242671, Achn242691, Achn242741, Achn242761, Achn242801, Achn242851, Achn242871, Achn242911, Achn242921, Achn242931, Achn242991, Achn243001, Achn243021, Achn243041, Achn243091, Achn243101, Achn243121, Achn243141, Achn243231, Achn243241,
Achn243251, Achn243271, Achn243281, Achn243291, Achn243301, Achn243331, Achn243361, Achn243371, Achn243401, Achn243411, Achn243421, Achn243461, Achn243471, Achn243591, Achn243631, Achn243691, Achn243701, Achn243721, Achn243741, Achn243761, Achn243831, Achn243841, Achn243861, Achn243941, Achn243951,
Achn243981, Achn244091, Achn244111, Achn244131, Achn244151, Achn244241, Achn244251, Achn244261, Achn244271, Achn244291, Achn244341, Achn244361, Achn244401, Achn244481, Achn244531, Achn244561, Achn244591, Achn244601, Achn244641, Achn244691, Achn244701, Achn244731, Achn244781, Achn244831, Achn244841,
Achn244871, Achn244921, Achn244961, Achn244971, Achn244991, Achn245001, Achn245041, Achn245051, Achn245061, Achn245101, Achn245111, Achn245131, Achn245141, Achn245161, Achn245191, Achn245211, Achn245221, Achn245231, Achn245271, Achn245331, Achn245351, Achn245381, Achn245401, Achn245421, Achn245461,
Achn245511, Achn245581, Achn245611, Achn245631, Achn245671, Achn245681, Achn245701, Achn245711, Achn245721, Achn245741, Achn245781, Achn245801, Achn245811, Achn245821, Achn245831, Achn245921, Achn245951, Achn245991, Achn246021, Achn246081, Achn246121, Achn246161, Achn246191, Achn246221, Achn246241,
Achn246251, Achn246281, Achn246331, Achn246361, Achn246381, Achn246391, Achn246411, Achn246461, Achn246471, Achn246491, Achn246501, Achn246531, Achn246551, Achn246561, Achn246571, Achn246591, Achn246611, Achn246631, Achn246651, Achn246661, Achn246671, Achn246681, Achn246701, Achn246711, Achn246741,
Achn246811, Achn246831, Achn246851, Achn246891, Achn246911, Achn246921, Achn246971, Achn247021, Achn247041, Achn247071, Achn247091, Achn247111, Achn247141, Achn247151, Achn247191, Achn247211, Achn247261, Achn247321, Achn247351, Achn247361, Achn247371, Achn247401, Achn247421, Achn247441, Achn247461,
Achn247481, Achn247491, Achn247501, Achn247531, Achn247541, Achn247571, Achn247581, Achn247621, Achn247741, Achn247781, Achn247801, Achn247861, Achn247881, Achn247891, Achn247961, Achn247971, Achn247991, Achn248041, Achn248061, Achn248091, Achn248101, Achn248121, Achn248141, Achn248151, Achn248161,
Achn248171, Achn248191, Achn248221, Achn248241, Achn248271, Achn248311, Achn248321, Achn248331, Achn248391, Achn248401, Achn248411, Achn248441, Achn248451, Achn248461, Achn248481, Achn248521, Achn248551, Achn248561, Achn248581, Achn248641, Achn248651, Achn248681, Achn248691, Achn248701, Achn248711,
Achn248721, Achn248741, Achn248761, Achn248791, Achn248811, Achn248831, Achn248911, Achn248941, Achn248951, Achn248961, Achn248991, Achn249021, Achn249031, Achn249071, Achn249121, Achn249131, Achn249141, Achn249151, Achn249161, Achn249171, Achn249231, Achn249311, Achn249381, Achn249391, Achn249451,
Achn249491, Achn249531, Achn249571, Achn249581, Achn249591, Achn249611, Achn249641, Achn249691, Achn249701, Achn249741, Achn249761, Achn249781, Achn249791, Achn249951, Achn249971, Achn250001, Achn250061, Achn250081, Achn250091, Achn250111, Achn250131, Achn250141, Achn250161, Achn250191, Achn250231,
Achn250241, Achn250251, Achn250261, Achn250271, Achn250281, Achn250291, Achn250301, Achn250311, Achn250381, Achn250471, Achn250481, Achn250491, Achn250521, Achn250541, Achn250551, Achn250581, Achn250651, Achn250711, Achn250731, Achn250741, Achn250751, Achn250761, Achn250781, Achn250801, Achn250851,
Achn250861, Achn250901, Achn250911, Achn250931, Achn250941, Achn250951, Achn250961, Achn250991, Achn251051, Achn251071, Achn251101, Achn251141, Achn251161, Achn251221, Achn251231, Achn251251, Achn251281, Achn251291, Achn251301, Achn251391, Achn251411, Achn251431, Achn251501, Achn251521, Achn251541,
Achn251571, Achn251581, Achn251631, Achn251691, Achn251751, Achn251771, Achn251811, Achn251831, Achn251881, Achn251911, Achn251961, Achn251981, Achn252071, Achn252151, Achn252191, Achn252211, Achn252231, Achn252241, Achn252281, Achn252291, Achn252351, Achn252391, Achn252411, Achn252421, Achn252451,
Achn252471, Achn252521, Achn252591, Achn252601, Achn252611, Achn252631, Achn252651, Achn252691, Achn252701, Achn252711, Achn252741, Achn252791, Achn252801, Achn252831, Achn252871, Achn252921, Achn252931, Achn252951, Achn252971, Achn252981, Achn253021, Achn253061, Achn253111, Achn253131, Achn253171,
Achn253281, Achn253311, Achn253341, Achn253371, Achn253391, Achn253401, Achn253491, Achn253591, Achn253601, Achn253641, Achn253661, Achn253741, Achn253771, Achn253821, Achn253831, Achn253871, Achn253881, Achn253891, Achn253941, Achn253981, Achn254001, Achn254041, Achn254051, Achn254121, Achn254151,
Achn254171, Achn254251, Achn254311, Achn254331, Achn254341, Achn254391, Achn254411, Achn254421, Achn254431, Achn254491, Achn254501, Achn254511, Achn254561, Achn254571, Achn254601, Achn254621, Achn254651, Achn254681, Achn254691, Achn254701, Achn254711, Achn254741, Achn254771, Achn254781, Achn254811,
Achn254851, Achn254881, Achn254891, Achn254901, Achn255051, Achn255121, Achn255131, Achn255151, Achn255201, Achn255271, Achn255331, Achn255351, Achn255391, Achn255401, Achn255451, Achn255481, Achn255491, Achn255531, Achn255551, Achn255561, Achn255591, Achn255611, Achn255651, Achn255671, Achn255681,
Achn255801, Achn255831, Achn255921, Achn256001, Achn256021, Achn256081, Achn256121, Achn256131, Achn256151, Achn256181, Achn256201, Achn256211, Achn256231, Achn256251, Achn256311, Achn256321, Achn256351, Achn256371, Achn256471, Achn256491, Achn256541, Achn256571, Achn256581, Achn256621, Achn256651,
Achn256661, Achn256691, Achn256711, Achn256741, Achn256751, Achn256771, Achn256791, Achn256801, Achn256851, Achn256861, Achn256901, Achn256921, Achn256931, Achn256961, Achn256991, Achn257001, Achn257051, Achn257061, Achn257101, Achn257131, Achn257151, Achn257221, Achn257241, Achn257271, Achn257301,
Achn257311, Achn257321, Achn257331, Achn257341, Achn257391, Achn257471, Achn257491, Achn257511, Achn257541, Achn257561, Achn257571, Achn257591, Achn257641, Achn257701, Achn257721, Achn257741, Achn257751, Achn257771, Achn257781, Achn257801, Achn257811, Achn257821, Achn257841, Achn257851, Achn257871,
Achn257891, Achn257911, Achn257941, Achn257991, Achn258011, Achn258041, Achn258131, Achn258151, Achn258171, Achn258231, Achn258251, Achn258281, Achn258291, Achn258301, Achn258351, Achn258381, Achn258431, Achn258481, Achn258511, Achn258541, Achn258581, Achn258621, Achn258651, Achn258671, Achn258691,
Achn258781, Achn258791, Achn258801, Achn258811, Achn258821, Achn258841, Achn258861, Achn258871, Achn258891, Achn258911, Achn258971, Achn258981, Achn258991, Achn259011, Achn259031, Achn259051, Achn259061, Achn259091, Achn259121, Achn259171, Achn259181, Achn259191, Achn259211, Achn259221, Achn259231,
Achn259241, Achn259251, Achn259271, Achn259281, Achn259341, Achn259351, Achn259361, Achn259391, Achn259471, Achn259481, Achn259501, Achn259521, Achn259531, Achn259551, Achn259601, Achn259621, Achn259631, Achn259651, Achn259681, Achn259691, Achn259751, Achn259821, Achn259851, Achn259891, Achn259901,
Achn259911, Achn259961, Achn259981, Achn260011, Achn260041, Achn260051, Achn260081, Achn260131, Achn260141, Achn260221, Achn260251, Achn260271, Achn260281, Achn260351, Achn260371, Achn260381, Achn260391, Achn260411, Achn260441, Achn260451, Achn260491, Achn260501, Achn260531, Achn260551, Achn260561,
Achn260571, Achn260581, Achn260591, Achn260601, Achn260711, Achn260741, Achn260761, Achn260791, Achn260831, Achn260871, Achn260971, Achn261021, Achn261041, Achn261051, Achn261091, Achn261131, Achn261171, Achn261191, Achn261201, Achn261211, Achn261221, Achn261231, Achn261261, Achn261291, Achn261401
